Organism: Rhizobacter terrae. Proteins placed by automatic annotation (unreviewed entries).

Member. Genes: DZC73_04755 (A0A3N7HVE1)
  apo-[peptidyl-carrier protein] + CoA = holo-[peptidyl-carrier protein] + adenosine 3',5'-bisphosphate + H(+) [RHEA:46228]
  apo-[aryl-carrier protein] + CoA = holo-[aryl-carrier protein] + adenosine 3',5'-bisphosphate + H(+) [RHEA:48404]

Pathway: enterobactin biosynthesis (siderophore biosynthesis) in Rhizobacter terrae.
